Organism: Brassica oleracea
Source: MapMan bin assignment (PLAZA 5.0)

Genes assigned to this bin (6):
BolC2t08426H, BolC5t30436H, BolC6t39138H, BolC7t44753H, BolC8t49531H, BolC8t51843H

MapMan bin: Chromatin organisation > nucleosome remodeling > ISWI chromatin remodeling complexes > ISWI-CDD complex > component DDR
Identifier: 12.4.2.4.1
Parent bin: Chromatin organisation > nucleosome remodeling > ISWI chromatin remodeling complexes > ISWI-CDD complex
